Glutamate metabolism in Tsukamurella tyrosinosolvens DSM 44234
Subsystem of EMBL GEMs Tsukamurella tyrosinosolvens DSM 44234, a genome-scale metabolic model of Tsukamurella tyrosinosolvens DSM 44234. It holds 4 reactions and 6 genes.
The model file names no subsystems; reactions are grouped by the subsystem or pathway that their identifiers have in BiGG, VMH, KEGG or MetaCyc, so a group may be only a fragment of its pathway.

1. Glutaminase, EC 6.3.5.5
   L-Glutamine + H2O → L-Glutamate + Ammonium  (cytosol)
   Genes: WP_068740663.1

2. Glutamate dehydrogenase  NAD, EC 1.4.1.4
   L-Glutamate + H2O + Nicotinamide adenine dinucleotide → 2-Oxoglutarate + H+ + Nicotinamide adenine dinucleotide - reduced + Ammonium  (cytosol)
   Genes: WP_068742577.1

3. Glutamate dehydrogenase (NADP), EC 1.4.1.4
   L-Glutamate + H2O + Nicotinamide adenine dinucleotide phosphate ⇌ 2-Oxoglutarate + H+ + Nicotinamide adenine dinucleotide phosphate - reduced + Ammonium  (cytosol)
   Genes: WP_068739069.1 or WP_068742392.1

4. Glutamate synthase (NADPH), EC 1.4.1.13
   2-Oxoglutarate + L-Glutamine + H+ + Nicotinamide adenine dinucleotide phosphate - reduced → 2 L-Glutamate + Nicotinamide adenine dinucleotide phosphate  (cytosol)
   Genes: WP_068740507.1 and WP_068740508.1